Pathway: Tight junction - Apaloderma vittatum (bar-tailed trogon)
KEGG pathway avit04530
Organism: Apaloderma vittatum (bar-tailed trogon) (Eukaryotes > Animals > Birds > other Telluraves)
Projected from a reference pathway through KEGG orthologs, so not all of it need apply to this organism.
Only part of this genome's gene assignments is listed here.
Class: Cellular Processes > Cellular community - eukaryotes

[Interactions and regulation (reference wiring, genes placed by orthology)]
* CDC42 activates PARD6B/PARD6G/104268344 [PARD6].
* PARD6B/PARD6G/104268344 [PARD6] binds PALS1 and PRKCI/PRKCZ.
* PRKCI/PRKCZ binds AMOT/104272860 [AMOTL].
* PRKCI/PRKCZ activates LLGL2 by phosphorylation.
* AMOT/104272860 [AMOTL] inhibits ARHGAP17.
* ARHGAP17 inhibits CDC42 and 104269434 [RAC1].
* LLGL2 binds 104276867 [DLG1].
* PALS1 binds MPP4 and PATJ.
* PATJ binds AMOT/104272860 [AMOTL].
* PPP2R2A group (PPP2R2A, PPP2R2C, 104268822 [PPP2C], 104269155 [PPP2C], 104270995 [PPP2R2]) inhibits PRKCI/PRKCZ by dephosphorylation.
* 104277974 [NF2] inhibits AMOT/104272860 [AMOTL].
* CLDN16 group (CLDN16, CLDN34, CLDN11, CLDN24, CLDN14, CLDN18, CLDN12, CLDN1, CLDN23, CLDN15, CLDN20, CLDN10, 104272915 [CLDN], 104273528 [CLDN], 104273529 [CLDN], 104275154 [CLDN]) binds CLDN16 group.
* CLDN16 group binds TJP1.
* TJP1 binds TJAP1.
* TJP1 binds CGNL1.
* JAM2/JAM3 binds JAM2/JAM3.
* JAM2/JAM3 binds TJP1.
* POPDC1 binds POPDC1.
* POPDC1 binds TJP1.
* TIAM1 activates 104269434 [RAC1].
* 104271767 [MARVELD3] binds 104271767 [MARVELD3].
* 104271767 [MARVELD3] inhibits MAP3K1.
* MAP3K1 activates MAPK8/MAPK9/MAPK10 by phosphorylation.
* MAPK8/MAPK9/MAPK10 activates JUN by phosphorylation.
* JUN induces expression of 104269340 [CD1].
* 104272747 [CFTR] binds TJP1.
* TJP1 inhibits YBX3.
* HSPA4 inhibits TJP1.
* YBX3 activates CCND1.
* YBX3 induces expression of PCNA.
* YBX3 represses expression of RUNX1.
* Calcium cation activates MAP3K5.
* MAPK8/MAPK9/MAPK10 activates 104274812 [SRC].
* 104274812 [SRC] activates TJP1 by phosphorylation.
* PRKCE activates EZR/MSN/104276917 [RDX] by phosphorylation.
* EZR/MSN/104276917 [RDX] binds 104268866 [ACTB_G1]/104269571 [ACTB_G1].
* TJP1 binds CTTN/104275268 [CTTN].
* CTTN/104275268 [CTTN] binds ACTR2 group (ACTR2, ACTR3, ARPC5, ARPC3, ARPC2, 104276872 [ACTR3], 104280581 [ARPC1A_B]), 104268866 [ACTB_G1]/104269571 [ACTB_G1] and WHAMM.
* The complex of ACTR2 group + 104268866 [ACTB_G1]/104269571 [ACTB_G1] + WHAMM binds ACTR2 group.
* IGSF5 binds IGSF5.
* IGSF5 binds MAGI1.
* MAGI1 binds 104270419 [ACTN1_4].
* 104270419 [ACTN1_4] binds MICALL2.
* MICALL2 binds RAB8A/RAB8B.
* RAPGEF6 activates RAP1A.
* RAP1A indirectly activates ITGB1.
* PRKCI/PRKCZ inhibits EPB41L4B by phosphorylation.
* PRKCI/PRKCZ binds PARD6B/PARD6G/104268344 [PARD6].
* EPB41L4B activates ARHGEF18.
* ARHGEF18 activates RHOA.
* ARHGEF18 binds PATJ.
* RHOA activates ROCK1/ROCK2.
* ROCK1/ROCK2 activates 104270672 [MYL2].
* 104268866 [ACTB_G1]/104269571 [ACTB_G1] binds 104270419 [ACTN1_4].
* PRKAA1 group (PRKAA1, PRKAA2, PRKAB1, PRKAB2, PRKAG2, 104271935 [PRKAG]) indirectly activates 104270672 [MYL2] by phosphorylation.
* 104270672 [MYL2] activates MYH10 group (MYH10, MYH9, MYH11, MYL9, 104269558 [MYL12], 104276248 [MYL12]).
* 104268542 [MARVELD2] binds 104268542 [MARVELD2].
* 104268542 [MARVELD2] binds TJP1 and TUBAL3 group (TUBAL3, 104268865 [TUBA], 104269389 [TUBA], 104271768 [TUBA]).
* TUBAL3 group activates CDC42.
* CDC42 activates WHAMM.
* WHAMM binds ACTR2 group and 104268866 [ACTB_G1]/104269571 [ACTB_G1].
* ACTR2 group binds 104268866 [ACTB_G1]/104269571 [ACTB_G1].
* TJP1 binds TUBAL3 group.
* TJP1/TJP2 binds RAPGEF2.
* RAPGEF2 activates RAP2C.
* RAP2C inhibits RHOA.

[Genes]
* 104272387: cAMP-dependent protein kinase catalytic subunit beta [K04345; EC 2.7.11.11]
* RAP1A (104277180): ras-related protein Rap-1A [K04353]
* PPP2R2A (104268744): serine/threonine-protein phosphatase 2A 55 kDa regulatory subunit B alpha isoform [K04354]
* 104270995: serine/threonine-protein phosphatase 2A 55 kDa regulatory subunit B delta isoform [K04354]
* PPP2R2C (104280723): protein phosphatase 2, regulatory subunit B, gamma [K04354]
* 104268822: serine/threonine-protein phosphatase 2A catalytic subunit alpha isoform [K04382; EC 3.1.3.16]
* 104269155: serine/threonine-protein phosphatase 2A catalytic subunit beta isoform-like [K04382; EC 3.1.3.16]
* 104269434: ras-related C3 botulinum toxin substrate 1-like [K04392]
* CDC42 (104273286): cell division control protein 42 homolog isoform X1 [K04393]
* MAP3K1 (104267069): mitogen-activated protein kinase kinase kinase 1 [K04416; EC 2.7.11.25]
* MAP3K5 (104270448): mitogen-activated protein kinase kinase kinase 5 [K04426; EC 2.7.11.25]
* MAPK8 (104270528): mitogen-activated protein kinase 8 [K04440; EC 2.7.11.24]
* MAPK9 (104273048): mitogen-activated protein kinase 9 isoform X1 [K04440; EC 2.7.11.24]
* MAPK10 (104276958): mitogen-activated protein kinase 10 isoform X1 [K04440; EC 2.7.11.24]
* JUN (104275215): transcription factor AP-1 [K04448]
* CCND1 (104269354): G1/S-specific cyclin-D1 [K04503]
* RHOA (104269222): transforming protein RhoA [K04513]
* ROCK1 (104274400): rho-associated protein kinase 1 [K04514; EC 2.7.11.39]
* PCNA (104272900): proliferating cell nuclear antigen [K04802]
* CACNA1D (104270141): LOW QUALITY PROTEIN: voltage-dependent L-type calcium channel subunit alpha-1D [K04851]
* 104272747: cystic fibrosis transmembrane conductance regulator [K05031; EC 5.6.1.6]
* MAGI1 (104275276): atrophin-1 interacting protein 3 (BAI1-associated protein 1) [K05631]
* 104268866: actin, cytoplasmic 1 isoform X1 [K05692]
* 104269571: actin, cytoplasmic type 5 isoform X1 [K05692]
* 104270419: alpha-actinin-1 isoform X1 [K05699]
* TJP1 (104280024): tight junction protein 1 [K05701]
* 104274812: tyrosine-protein kinase Src [K05704; EC 2.7.10.2]
* ITGB1 (104277166): integrin beta-1 [K05719]
* TIAM1 (104279051): T-lymphoma invasion and metastasis-inducing protein 1 [K05731]
* ARPC5 (104280664): actin related protein 2/3 complex, subunit 5 [K05754]
* ARPC3 (104268951): actin related protein 2/3 complex, subunit 3 [K05756]
* 104280581: actin related protein 2/3 complex, subunit 1A/1B [K05757]
* ARPC2 (104270663): actin related protein 2/3 complex, subunit 2 [K05758]
* 104276917: LOW QUALITY PROTEIN: radixin-like [K05762]
* MSN (104276326): moesin isoform X1 [K05763]
* PRKCI (104279173): atypical protein kinase C iota type [K06069; EC 2.7.11.13]
* CLDN16 (104267406): claudin-16 [K06087]
* CLDN34 (104268946): claudin-3 [K06087]
* CLDN11 (104270500): claudin-11 [K06087]
* CLDN24 (104271163): putative claudin-24 [K06087]
* CLDN14 (104271451): claudin-14 [K06087]
* CLDN18 (104271782): claudin-18 isoform X1 [K06087]
* 104272915: claudin-16-like [K06087]
* 104273528: claudin-8-like [K06087]
* 104273529: claudin-8-like [K06087]
* CLDN12 (104275059): claudin-12 [K06087]
* 104275154: LOW QUALITY PROTEIN: claudin-3-like [K06087]
* CLDN1 (104277479): claudin-1 [K06087]
* CLDN23 (104278026): LOW QUALITY PROTEIN: claudin-23 [K06087]
* CLDN15 (104279068): claudin-15 [K06087]
* CLDN20 (104280068): claudin-20 [K06087]
* CLDN10 (104281270): claudin-10 [K06087]
* PALS1 (104278081): MAGUK p55 subfamily member 5 [K06091]
* PATJ (104277246): InaD-like protein [K06092]
* 104268344: partitioning defective protein 6 [K06093]
* PARD6B (104273784): partitioning defective protein 6 [K06093]
* PARD6G (104276689): partitioning defective protein 6 [K06093]
* LLGL2 (104275562): lethal(2) giant larvae protein [K06094]
* TJP2 (104267695): tight junction protein 2 [K06098]
* YBX3 (104270885): Y-box-binding protein 3 [K06099]
* 104272860: angiomotin like [K06104]
* TJAP1 (104278341): tight junction protein 4 [K06105]
* CTTN (104267843): cortactin [K06106]
* 104275268: cortactin [K06106]
* 104269340: T-cell surface glycoprotein CD1b-3-like [K06448]
* JAM2 (104269478): junctional adhesion molecule B [K06735]
* JAM3 (104278890): junctional adhesion molecule 3 [K06785]
* IGSF5 (104276645): junctional adhesion molecule 4 [K06786]
* PRKAA1 (104268036): 5'-AMP-activated protein kinase, catalytic alpha subunit [K07198; EC 2.7.11.31]
* PRKAA2 (104274123): 5'-AMP-activated protein kinase, catalytic alpha subunit [K07198; EC 2.7.11.31]
* PRKAB1 (104273071): 5'-AMP-activated protein kinase, regulatory beta subunit [K07199]
* PRKAB2 (104277468): 5'-AMP-activated protein kinase, regulatory beta subunit [K07199]
* 104271935: 5'-AMP-activated protein kinase, regulatory gamma subunit [K07200]
* PRKAG2 (104279139): 5'-AMP-activated protein kinase, regulatory gamma subunit [K07200]
* 104268865: tubulin alpha-8 chain [K07374]
* 104269389: tubulin alpha-3 chain [K07374]
* TUBAL3 (104270863): LOW QUALITY PROTEIN: tubulin alpha chain-like 3 [K07374]
* 104271768: tubulin alpha-8 chain [K07374]
* RAP2C (104272946): Ras-related protein Rap-2C [K07839]
* RAB8A (104268518): ras-related protein Rab-8A [K07901]
* RAB8B (104269321): ras-related protein Rab-8B isoform X1 [K07902]
* EZR (104267563): ezrin isoform X1 [K08007]
* RAPGEF2 (104271158): rap guanine nucleotide exchange factor 2 [K08018]
* RAPGEF6 (104275335): Rap guanine nucleotide exchange factor 6 [K08020]
* RUNX1 (104277540): runt-related transcription factor 1 [K08367]
* HSPA4 (104276847): heat shock 70kDa protein 4 [K09489]
* 104270672: myosin regulatory light chain 2A, cardiac muscle isoform [K10351]
* MYH10 (104270219): LOW QUALITY PROTEIN: myosin-10 [K10352]
* MYH9 (104277921): myosin-9 isoform X1 [K10352]
* MYH11 (104279581): myosin-11 isoform X1 [K10352]
* NEDD4 (104274122): E3 ubiquitin-protein ligase NEDD4 [K10591; EC 2.3.2.26]
* 104276867: disks large protein 1 [K12076]
* MYL9 (104274171): myosin regulatory light polypeptide 9 isoform X1 [K12755]
* 104269558: myosin regulatory light chain 2, smooth muscle minor isoform-like isoform X1 [K12757]
* 104276248: myosin regulatory light chain 2, smooth muscle minor isoform isoform X1 [K12757]
* 104277974: merlin [K16684]
* AMOT (104269446): angiomotin [K16819]
* ACTR2 (104278519): actin-related protein 2 [K17260]
* 104268542: MARVEL domain-containing protein 2-like [K17291]
* ROCK2 (104274421): LOW QUALITY PROTEIN: rho-associated protein kinase 2 [K17388; EC 2.7.11.39]
* PRKCE (104271105): protein kinase C epsilon type [K18050; EC 2.7.11.13]
* 104276872: actin-related protein 3B [K18584]
* ACTR3 (104280205): actin-related protein 3 [K18584]
* PRKCZ (104268374): atypical protein kinase C zeta type [K18952; EC 2.7.11.13]
* WHAMM (104267420): WASP homolog-associated protein with actin, membranes and microtubules [K20479]
* ARHGAP17 (104271534): Rho GTPase-activating protein 17 [K20638]
* ARHGEF18 (104273186): A-kinase anchor protein 18 [K21066]
* MICALL2 (104275403): MICAL-like protein 2 [K21068]
* 104271767: MARVEL domain-containing protein 3 [K21099]
* POPDC1 (104280430): blood vessel epicardial substance [K21108]
* MPP4 (104273622): MAGUK p55 subfamily member 4 [K21109]
* CGNL1 (104266993): cingulin-like protein 1 [K21110]
* EPB41L4B (104272411): band 4.1-like protein 4B [K21111]
